MapMan bin: Protein biosynthesis > ribosome biogenesis > small ribosomal subunit (SSU) > SSU proteome > component RPS10
Species: Triticum dicoccoides
Database: MapMan bin assignment (PLAZA 5.0)
Identifier: 17.1.3.1.11
Parent bin: Protein biosynthesis > ribosome biogenesis > small ribosomal subunit (SSU) > SSU proteome

Genes assigned to this bin (8):
TRIDC1AG048620 TRIDC1BG053260 TRIDC2AG018640 TRIDC2AG043900 TRIDC2BG046580 TRIDC3AG072090 TRIDC3BG083230 TRIDC7AG004620
